Selenocysteinyl-tRNA(Sec) biosynthesis in Lentilactobacillus farraginis DSM 18382 = JCM 14108

Class: Aminoacyl-tRNA biosynthesis. Proteins placed by automatic annotation (unreviewed entries).

Sub-pathway: L-seryl-tRNA(Sec) from L-serine and tRNA(Sec)
Step 1 of 1: serine--tRNA ligase (EC 6.1.1.11). Genes: serS (FD41_GL000842, A0A0R1VFN0)
  tRNA(Sec) + L-serine + ATP = L-seryl-tRNA(Sec) + AMP + diphosphate + H(+) [RHEA:42580]
  tRNA(Ser) + L-serine + ATP = L-seryl-tRNA(Ser) + AMP + diphosphate + H(+) [RHEA:12292]
